LPS lipid A biosynthesis in Acetivibrio saccincola

Class: Bacterial outer membrane biogenesis. Proteins placed by automatic annotation (unreviewed entries).

Member: UDP-N-acetylglucosamine diphosphorylase (EC 2.7.7.23); glucosamine-1-phosphate N-acetyltransferase (EC 2.3.1.157). Genes: glmU (HVS_00535, A0A2K9DX12)
  N-acetyl-alpha-D-glucosamine 1-phosphate + UTP + H(+) = UDP-N-acetyl-alpha-D-glucosamine + diphosphate [RHEA:13509]
  alpha-D-glucosamine 1-phosphate + acetyl-CoA = N-acetyl-alpha-D-glucosamine 1-phosphate + CoA + H(+) [RHEA:13725]
